Bacterial secretion system - Pseudomonas bijieensis
KEGG pathway pbz03070
Organism: Pseudomonas bijieensis (Prokaryotes > Bacteria > other Gammaproteobacteria > Pseudomonas)
Projected from a reference pathway through KEGG orthologs, so not all of it need apply to this organism.
Class: Environmental Information Processing > Membrane transport

Genes
  GN234_03850: TolC family protein [K12340]
  GN234_15495: TolC family outer membrane protein [K12340]
  GN234_09135: EscF/YscF/HrpA family type III secretion system needle major subunit [K03221]
  GN234_19835: YscO family type III secretion system apparatus protein [K04056]
  GN234_19890: EscC/YscC/HrcC family type III secretion system outer membrane ring protein [K03219]
  GN234_19815: TyeA family type III secretion system gatekeeper subunit [K04058]
  GN234_19915: EscJ/YscJ/HrcJ family type III secretion inner membrane ring protein [K03222]
  GN234_19850: EscR/YscR/HrcR family type III secretion system export apparatus protein [K03226]
  GN234_19855: EscS/YscS/HrcS family type III secretion system export apparatus protein [K03227]
  GN234_19860: EscT/YscT/HrcT family type III secretion system export apparatus protein [K03228]
  GN234_19865: EscU/YscU/HrcU family type III secretion system export apparatus switch protein [K03229]
  GN234_09220: EscV/YscV/HrcV family type III secretion system export apparatus protein [K03230]
  GN234_19820: EscV/YscV/HrcV family type III secretion system export apparatus protein [K03230]
  GN234_19830: FliI/YscN family ATPase [K03224; EC 7.4.2.8]
  GN234_09200: flagellar motor switch/type III secretory pathway protein [K03225]
  GN234_19845: YscQ/HrcQ family type III secretion apparatus protein [K03225]
  GN234_19905: HrpE/YscL family type III secretion apparatus protein [K03223]
  gspD (GN234_15940): type II secretion system secretin GspD [K02453]
  GN234_05290: general secretion pathway protein GspC [K02452]
  GN234_15945: hypothetical protein [K02452]
  gspF (GN234_05250): type II secretion system inner membrane protein GspF [K02455]
  gspF (GN234_15930): type II secretion system inner membrane protein GspF [K02455]
  gspG (GN234_05280): type II secretion system major pseudopilin GspG [K02456]
  gspG (GN234_15925): type II secretion system major pseudopilin GspG [K02456]
  gspH (GN234_05295): type II secretion system minor pseudopilin GspH [K02457]
  gspH (GN234_15920): type II secretion system minor pseudopilin GspH [K02457]
  gspI (GN234_05285): type II secretion system minor pseudopilin GspI [K02458]
  gspI (GN234_15915): type II secretion system minor pseudopilin GspI [K02458]
  GN234_05300: prepilin-type N-terminal cleavage/methylation domain-containing protein [K02459]
  GN234_15910: prepilin-type N-terminal cleavage/methylation domain-containing protein [K02459]
  gspK (GN234_05275): type II secretion system minor pseudopilin GspK [K02460]
  GN234_15905: general secretion pathway protein GspK [K02460]
  GN234_05270: type II secretion system protein GspL [K02461]
  GN234_15900: type II secretory protein pull [K02461]
  GN234_05265: type II secretion system protein M [K02462]
  GN234_15895: type II secretion system protein M [K02462]
  gspE (GN234_05255): type II secretion system ATPase GspE [K02454; EC 7.4.2.8]
  gspE (GN234_15935): type II secretion system ATPase GspE [K02454; EC 7.4.2.8]
  cpaF (GN234_19630): Flp pilus assembly complex ATPase component [K02454; EC 7.4.2.8]
  secD (GN234_13240): protein translocase subunit SecD [K03072]
  secF (GN234_13235): protein translocase subunit SecF [K03074]
  secE (GN234_21325): preprotein translocase subunit SecE [K03073]
  secG (GN234_14015): preprotein translocase subunit SecG [K03075]
  secY (GN234_21490): preprotein translocase subunit SecY [K03076]
  yajC (GN234_13245): preprotein translocase subunit YajC [K03210]
  yidC (GN234_18360): membrane protein insertase YidC [K03217]
  secA (GN234_24665): preprotein translocase subunit SecA [K03070; EC 7.4.2.8]
  ftsY (GN234_20075): signal recognition particle-docking protein FtsY [K03110]
  secB (GN234_16350): protein-export chaperone SecB [K03071]
  ffh (GN234_12990): signal recognition particle protein [K03106; EC 3.6.5.4]
  GN234_16125: twin-arginine translocase TatA/TatE family subunit [K03116]
  tatB (GN234_16130): Sec-independent protein translocase subunit TatB [K03117]
  tatC (GN234_16135): twin-arginine translocase subunit TatC [K03118]
  tssI (GN234_01645): type VI secretion system tip protein VgrG [K11904]
  tssI (GN234_03205): type VI secretion system tip protein VgrG [K11904]
  tssI (GN234_05775): type VI secretion system tip protein VgrG [K11904]
  tssI (GN234_08110): type VI secretion system tip protein VgrG [K11904]
  GN234_14805: type VI secretion protein [K11904]
  tssI (GN234_15670): type VI secretion system tip protein VgrG [K11904]
  GN234_18690: type VI secretion system tip protein VgrG [K11904]
  GN234_18810: type VI secretion system tip protein VgrG [K11904]
  GN234_18840: type VI secretion system tip protein VgrG [K11904]
  GN234_05740: type VI secretion system tube protein Hcp [K11903]
  GN234_18875: type VI secretion system tube protein Hcp [K11903]
  GN234_28265: Hcp family type VI secretion system effector [K11903]
  tssJ (GN234_18745): type VI secretion system lipoprotein TssJ [K11906]
  tssJ (GN234_18900): type VI secretion system lipoprotein TssJ [K11906]
  GN234_05710: type VI secretion system protein ImpL [K11891]
  tssM (GN234_18760): type VI secretion system membrane subunit TssM [K11891]
  tssM (GN234_18915): type VI secretion system membrane subunit TssM [K11891]
  GN234_05715: DotU family type IV/VI secretion system protein [K11892]
  GN234_18755: DotU family type IV/VI secretion system protein [K11892]
  GN234_18910: DotU family type VI secretion system protein [K11892]
  tssH (GN234_05760): type VI secretion system ATPase TssH [K11907]
  tssH (GN234_18725): type VI secretion system ATPase TssH [K11907]
  tssH (GN234_18845): type VI secretion system ATPase TssH [K11907]
  GN234_18930: protein kinase [K11912; EC 2.7.11.1]
  tagH (GN234_18895): type VI secretion system-associated FHA domain protein TagH [K11913]
  GN234_18765: serine/threonine-protein phosphatase [K11915; EC 3.1.3.16]
  GN234_18925: serine/threonine-protein phosphatase [K11915; EC 3.1.3.16]
